# Protein homeostasis > ubiquitin-proteasome system > ubiquitin-fold protein conjugation > Cullin-based ubiquitylation complexes > CUL4-DDB1 E3 ubiquitin ligase complexes > substrate adaptor activities > COP1-SPA substrate adaptor subcomplex > component COP1

Organism: Asparagus officinalis
Source: MapMan bin assignment (PLAZA 5.0)

Genes assigned to this bin (1):
- evm.TU.AsparagusV1_08.1838.V1.1

Identifier: 19.2.2.8.3.4.4.1
Parent bin: Protein homeostasis > ubiquitin-proteasome system > ubiquitin-fold protein conjugation > Cullin-based ubiquitylation complexes > CUL4-DDB1 E3 ubiquitin ligase complexes > substrate adaptor activities > COP1-SPA substrate adaptor subcomplex
